Pentose phosphate pathway in Pseudomonas agarici

Class: Carbohydrate degradation. Proteins placed by automatic annotation (unreviewed entries).

Sub-pathway: D-ribose 5-phosphate from D-ribulose 5-phosphate (non-oxidative stage)
Step 1 of 1: ribose-5-phosphate isomerase (EC 5.3.1.6). Genes: rpiA (AWM79_01905, A0A0X1SW34)
  aldehydo-D-ribose 5-phosphate = D-ribulose 5-phosphate [RHEA:14657]

Sub-pathway: D-glyceraldehyde 3-phosphate and beta-D-fructose 6-phosphate from D-ribose 5-phosphate and D-xylulose 5-phosphate (non-oxidative stage)
Step 2 of 3: transaldolase (EC 2.2.1.2). Genes: tal (AWM79_05020, A0A0X1SXX8)
  D-sedoheptulose 7-phosphate + D-glyceraldehyde 3-phosphate = D-erythrose 4-phosphate + beta-D-fructose 6-phosphate [RHEA:17053]

Sub-pathway: D-ribulose 5-phosphate from D-glucose 6-phosphate (oxidative stage)
Step 1 of 3: glucose-6-phosphate dehydrogenase (NADP(+)) (EC 1.1.1.49); glucose-6-phosphate dehydrogenase [NAD(P)(+)] (EC 1.1.1.363). Genes: zwf (AWM79_09425, A0A0X1T0A1), zwf (AWM79_12635, A0A0X1T1W1)
  D-glucose 6-phosphate + NADP(+) = 6-phospho-D-glucono-1,5-lactone + NADPH + H(+) [RHEA:15841]
Step 2 of 3: 6-phosphogluconolactonase (EC 3.1.1.31). Genes: pgl (AWM79_09420, A0A0X1T0A3)
  6-phospho-D-glucono-1,5-lactone + H2O = 6-phospho-D-gluconate + H(+) [RHEA:12556]

Not placed at a step:
Other members. Genes: AWM79_12640 (A0A0X1T1W9)
